Organism: Rattus norvegicus (translated from human by orthology)
Evidence: text mining, prediction, high-throughput screens or automatic expansion of pathway diagrams; not curated as such by hand

Text-mined or predicted regulation:
- Transcription factors without a cited paper, each regulates transcription of [this gene product]: A0A8I5ZMQ8, Egr1 [PAZAR, DoRothEA confidence D]

Target: Gpbar1
Identifier: Q80T02
Protein name: G protein-coupled bile acid receptor 1